A KEGG organism pathway
Organism: Candidatus Sulfuricurvum sp. RIFRC-1 (Prokaryotes > Bacteria > Campylobacterota > Sulfuricurvum)
Projected from a reference pathway through KEGG orthologs, so not all of it need apply to this organism.

Genes
* B649_05455: hypothetical protein [K12340]
* B649_05750: hypothetical protein [K12340]
* B649_07595: hypothetical protein [K12340]
* B649_07895: hypothetical protein [K12340]
* B649_05470: hypothetical protein [K11003]
* B649_05465: hypothetical protein [K11004]
* B649_08735: pilus (msha type) biogenesis protein mshl [K02453]
* B649_10600: hypothetical protein [K02453]
* B649_08760: type II secretion system f domain protein [K02455]
* B649_10615: hypothetical protein [K02455]
* B649_08755: type II secretion system protein e [K02454; EC 7.4.2.8]
* B649_10610: hypothetical protein [K02454; EC 7.4.2.8]
* B649_02580: hypothetical protein [K03072]
* B649_02585: hypothetical protein [K03074]
* secE (B649_10730): preprotein translocase subunit SecE [K03073]
* B649_11620: preprotein translocase subunit SecG [K03075]
* B649_00850: hypothetical protein [K03076]
* B649_02575: hypothetical protein [K03210]
* B649_02885: membrane protein insertase [K03217]
* B649_06270: hypothetical protein [K03070; EC 7.4.2.8]
* B649_04165: hypothetical protein [K03110]
* B649_02485: hypothetical protein [K03106; EC 3.6.5.4]
* B649_01045: hypothetical protein [K03116]
* B649_02960: hypothetical protein [K03117]
* B649_02955: hypothetical protein [K03118]

This pathway is Bacterial secretion system - Candidatus Sulfuricurvum sp. RIFRC-1.
KEGG pathway sulr03070
Class: Environmental Information Processing > Membrane transport
